# Polyketide sugar unit biosynthesis - Rhodopirellula sp. P2
KEGG pathway rhoi00523
Organism: Rhodopirellula sp. P2 (Prokaryotes > Bacteria > Planctomycetota > Rhodopirellula)
Derived from the reference map by orthology, which does not show that the pathway is active here.
Only part of this genome's gene assignments is listed here.
Class: Metabolism > Metabolism of terpenoids and polyketides

dTDP-L-Rha biosynthesis, Glc-1P => dTDP-L-Rha (module M00793, complete in this genome)
1) D-Glucose 1-phosphate => dTDP-glucose. dTTP + D-Glucose 1-phosphate <=> Diphosphate + dTDP-glucose (R02328, EC 2.7.7.24). Catalysed by glucose-1-phosphate thymidylyltransferase: rfbA (PSR62_18630).
2) dTDP-glucose => dTDP-4-oxo-6-deoxy-D-glucose. dTDP-glucose <=> dTDP-4-oxo-6-deoxy-D-glucose + H2O (R06513, EC 4.2.1.46). Catalysed by dTDP-glucose 4,6-dehydratase: rfbB (PSR62_18615).
3) dTDP-4-oxo-6-deoxy-D-glucose <=> dTDP-4-dehydro-beta-L-rhamnose (R06514, EC 5.1.3.13). Catalysed by dTDP-4-dehydrorhamnose 3,5-epimerase: rfbC (PSR62_02455).
4) dTDP-4-dehydro-beta-L-rhamnose => dTDP-L-rhamnose. dTDP-L-rhamnose + NADP+ <=> dTDP-4-dehydro-beta-L-rhamnose + NADPH + H+ (R02777, EC 1.1.1.133). Catalysed by dTDP-4-dehydrorhamnose reductase: PSR62_04470.

Modules complete in this genome
  dTDP-L-Rha biosynthesis, Glc-1P => dTDP-L-Rha (M00793)
